Organism: Rickettsiales endosymbiont of Stachyamoeba lipophora RICK01, genome GCF_003932735.1 (Alphaproteobacteria); 1 of 8 orthologous groups of one pathway present.

- dxs, Deoxyxylulose-5-phosphate synthase (COG1154; EC 2.2.1.7): EF513_RS05630 (WP_125216430.1, 635 aa)
Not found in this genome: PdxB (COG1052), pdxA (COG1995), pdxJ (COG0854), pdxK (COG2240), pdxH (COG0259), SNZ1 (COG0214), SNZ2 (COG0311)

Pathway or system: Pyridoxal phosphate biosynthesis.
